A KEGG organism pathway
Organism: Salimicrobium sp. PL1-032A (Prokaryotes > Bacteria > Bacilli > Salimicrobium)
The steps and any description are KEGG's general ones. This genome's genes are matched to them by orthology.
Only part of this genome's gene assignments is listed here.

[Reaction sequence 1 (genes listed for only part of it)]
Step 1: L-Glutamate => L-Glutamyl-tRNA(Glu). Reaction R05578.
Step 2: L-Glutamyl-tRNA(Glu) => (S)-4-Amino-5-oxopentanoate. L-Glutamyl-tRNA(Glu) + NADPH + H+ <=> (S)-4-Amino-5-oxopentanoate + tRNA(Glu) + NADP+ (R04109, EC 1.2.1.70). Catalysed by glutamyl-tRNA reductase: hemA (U0355_05755).
Step 3: (S)-4-Amino-5-oxopentanoate => 5-Aminolevulinate. Reaction R02272.
Step 4: 5-Aminolevulinate => Porphobilinogen. 2 5-Aminolevulinate <=> Porphobilinogen + 2 H2O (R00036, EC 4.2.1.24). Catalysed by porphobilinogen synthase: hemB (U0355_05775).
Step 5: Porphobilinogen => Hydroxymethylbilane. 4 Porphobilinogen + H2O <=> Hydroxymethylbilane + 4 Ammonia (R00084, EC 2.5.1.61). Catalysed by hydroxymethylbilane synthase: hemC (U0355_05765).
Step 6: Hydroxymethylbilane => Uroporphyrinogen III. Reaction R03165.
Step 7: Uroporphyrinogen III => Coproporphyrinogen III. Uroporphyrinogen III <=> Coproporphyrinogen III + 4 CO2 (R03197, EC 4.1.1.37). Catalysed by uroporphyrinogen decarboxylase: hemE (U0355_11095).
Step 8: Coproporphyrinogen III => Protoporphyrinogen IX. Coproporphyrinogen III + 2 S-Adenosyl-L-methionine <=> Protoporphyrinogen IX + 2 CO2 + 2 L-Methionine + 2 5'-Deoxyadenosine (R06895, EC 1.3.98.3). Catalysed by oxygen-independent coproporphyrinogen III oxidase: hemW (U0355_06200).
Step 9: Protoporphyrinogen IX => Protoporphyrin. Protoporphyrinogen IX + 3 Oxygen <=> Protoporphyrin + 3 Hydrogen peroxide (R03222, EC 1.3.3.4). Catalysed by protoporphyrinogen/coproporphyrinogen III oxidase: hemY (U0355_11085).
Step 10: Protoporphyrin => Heme. Protoporphyrin + Fe2+ <=> Heme + 2 H+ (R00310, EC 4.98.1.1). Catalysed by protoporphyrin/coproporphyrin ferrochelatase: hemH (U0355_11090).

[Reaction sequence 2 (genes listed for only part of it)]
Step 1: L-Glutamyl-tRNA(Glu) => (S)-4-Amino-5-oxopentanoate. Reaction R04109 (hemA), as in step 2 of reaction sequence 1.
Step 2: (S)-4-Amino-5-oxopentanoate => 5-Aminolevulinate. Reaction R02272.
Step 3: 5-Aminolevulinate => Porphobilinogen. Reaction R00036 (hemB), as in step 4 of reaction sequence 1.
Step 4: Porphobilinogen => Hydroxymethylbilane. Reaction R00084 (hemC), as in step 5 of reaction sequence 1.
Step 5: Hydroxymethylbilane => Uroporphyrinogen III. Reaction R03165.
Step 6: Uroporphyrinogen III => Coproporphyrinogen III. Reaction R03197 (hemE), as in step 7 of reaction sequence 1.
Step 7: Coproporphyrinogen III => Coproporphyrin III. Coproporphyrinogen III + 3 Oxygen <=> Coproporphyrin III + 3 Hydrogen peroxide (R04178, EC 1.3.3.15). Catalysed by protoporphyrinogen/coproporphyrinogen III oxidase: hemY.
Step 8: Coproporphyrin III => Fe-coproporphyrin III. Fe-coproporphyrin III + 2 H+ <=> Coproporphyrin III + Fe2+ (R11329, EC 4.99.1.9). Catalysed by protoporphyrin/coproporphyrin ferrochelatase: hemH.
Step 9: Fe-coproporphyrin III => Heme. Fe-coproporphyrin III + 2 Hydrogen peroxide <=> Heme + 2 CO2 + 4 H2O (R11522, EC 1.3.98.5). Catalysed by hydrogen peroxide-dependent heme synthase: hemQ (U0355_02930).

[Further reactions]
Uroporphyrinogen I => Coproporphyrinogen I. Uroporphyrinogen I <=> Coproporphyrinogen I + 4 CO2 (R04972, EC 4.1.1.37). Catalysed by uroporphyrinogen decarboxylase: hemE.
Heme => Heme O. Heme + H2O + trans,trans-Farnesyl diphosphate <=> Heme O + Diphosphate (R07411, EC 2.5.1.141). Catalysed by heme o synthase: cyoE (U0355_08195).

The pathway described above: Porphyrin metabolism - Salimicrobium sp. PL1-032A
KEGG pathway sapl00860
Class: Metabolism > Metabolism of cofactors and vitamins
